Riboflavin biosynthesis in Trichoderma reesei QM6a

Class: Cofactor biosynthesis. Proteins placed by automatic annotation (unreviewed entries).

Sub-pathway: 2-hydroxy-3-oxobutyl phosphate from D-ribulose 5-phosphate
Step 1 of 1: 3,4-dihydroxy-2-butanone-4-phosphate synthase (EC 4.1.99.12). Genes: TRIREDRAFT_111351 (G0RUC5)
  D-ribulose 5-phosphate = (2S)-2-hydroxy-3-oxobutyl phosphate + formate + H(+) [RHEA:18457]

Sub-pathway: riboflavin from 2-hydroxy-3-oxobutyl phosphate and 5-amino-6-(D-ribitylamino)uracil
Step 1 of 2: 6,7-dimethyl-8-ribityllumazine synthase (EC 2.5.1.78). Genes: TRIREDRAFT_108398 (G0RLZ6)
  (2S)-2-hydroxy-3-oxobutyl phosphate + 5-amino-6-(D-ribitylamino)uracil = 6,7-dimethyl-8-(1-D-ribityl)lumazine + phosphate + 2 H2O + H(+) [RHEA:26152]
